Man1a2
Organism: Mus musculus (translated from human by orthology)
Evidence: text mining, prediction, high-throughput screens or automatic expansion of pathway diagrams; not curated as such by hand
Identifier: P39098
Protein name: Mannosyl-oligosaccharide 1,2-alpha-mannosidase IB

Text-mined or predicted regulation:
Transcription factors without a cited paper, each regulates transcription of Man1a2: Bach1, Kmt2a, Ncoa2, Ncoa3 [ReMap, DoRothEA confidence D]; Cebpa, Ctcf, E2f1, E2f4, Egr1, Ets1, Foxa1, Foxp1, Gata2, Gata3, Hnf4a, Mitf, Prdm14, Runx1, Sox2, Stat1, Tfap2c [PAZAR, DoRothEA confidence D]; Ncoa1 [ARACNe-GTEx, ReMap, DoRothEA confidence C]